Putative Transporters in Novosphingobium pentaromativorans US6 1
Subsystem of EMBL GEMs Novosphingobium pentaromativorans US6 1, a genome-scale metabolic model of Novosphingobium pentaromativorans US6 1. It holds 4 reactions and 1 gene.
The model file names no subsystems; reactions are grouped by the subsystem or pathway that their identifiers have in BiGG, VMH, KEGG or MetaCyc, so a group may be only a fragment of its pathway.

1. Cyanate transport via proton symport (CYNTt2)
   Cyanate [extracellular space] + H+ [extracellular space] → Cyanate [cytosol] + H+ [cytosol]

2. D-galactarte transport via proton symport, reversible (GALCTt2r)
   D-Galactarate [extracellular space] + H+ [extracellular space] ⇌ D-Galactarate [cytosol] + H+ [cytosol]

3. 3-hydroxycinnamic acid transport via proton symport, reversible (HCINNMt2r)
   3-hydroxycinnamic acid [extracellular space] + H+ [extracellular space] ⇌ 3-hydroxycinnamic acid [cytosol] + H+ [cytosol]
   Genes: WP_039857795.1

4. 3-(3-hydroxyphenyl)propionate transport via proton symport, reversible (HPPPNt2r)
   3-(3-hydroxy-phenyl)propionate [extracellular space] + H+ [extracellular space] ⇌ 3-(3-hydroxy-phenyl)propionate [cytosol] + H+ [cytosol]
   Genes: WP_039857795.1